Pathway: Pyrimidine metabolism - Macrobrachium rosenbergii (giant freshwater prawn)
KEGG pathway mrj00240
Organism: Macrobrachium rosenbergii (giant freshwater prawn) (Eukaryotes > Animals > other Arthropods > Crustaceans)
Projected from a reference pathway through KEGG orthologs, so not all of it need apply to this organism.
Only part of this genome's gene assignments is listed here.
Class: Metabolism > Nucleotide metabolism

## Pyrimidine degradation, uracil => beta-alanine, thymine => 3-aminoisobutanoate (module M00046, complete in this genome)
Step 1: Uracil <=> 5,6-Dihydrouracil. 5,6-Dihydrouracil + NADP+ <=> Uracil + NADPH + H+ (R00978, EC 1.3.1.2). Catalysed by dihydropyrimidine dehydrogenase (NADP+): su(r) (136835538).
Step 2: 5,6-Dihydrouracil <=> 3-Ureidopropionate. 5,6-Dihydrouracil + H2O <=> 3-Ureidopropionate (R02269, EC 3.5.2.2). Catalysed by dihydropyrimidinase: CRMP (136834231).
Step 3: 3-Ureidopropionate => beta-Alanine. 3-Ureidopropionate + H2O <=> beta-Alanine + CO2 + Ammonia (R00905, EC 3.5.1.6). Catalysed by beta-ureidopropionase: pyd3 (136851296).
Step 4: New starting compound: Thymine <=> (R)-5,6-Dihydrothymine. (R)-5,6-Dihydrothymine + NADP+ <=> Thymine + NADPH + H+ (R01415, EC 1.3.1.2). Catalysed by dihydropyrimidine dehydrogenase (NADP+): su(r).
Step 5: (R)-5,6-Dihydrothymine <=> (R)-3-Ureidoisobutyrate. (R)-5,6-Dihydrothymine + H2O <=> (R)-3-Ureidoisobutyrate (R03055, EC 3.5.2.2). Catalysed by dihydropyrimidinase: CRMP.
Step 6: (R)-3-Ureidoisobutyrate => (R)-3-Amino-2-methylpropanoate. (R)-3-Ureidoisobutyrate + H2O <=> (R)-3-Amino-2-methylpropanoate + CO2 + Ammonia (R04666, EC 3.5.1.6). Catalysed by beta-ureidopropionase: pyd3.

## Pyrimidine deoxyribonucleotide biosynthesis, UDP => dTTP (module M00938, complete in this genome)
Step 1: UDP => dUDP. dUDP + Thioredoxin disulfide + H2O <=> Thioredoxin + UDP (R02018, EC 1.17.4.1). Catalysed by ribonucleoside-diphosphate reductase subunit M1: RnrL (136844465); ribonucleoside-diphosphate reductase subunit M2: RnrS (136849331).
Step 2: dUDP <=> dUTP. ATP + dUDP <=> ADP + dUTP (R02331, EC 2.7.4.6). Catalysed by nucleoside-diphosphate kinase: nmdyn-D7 (136836738).
Step 3: dUTP => dUMP. dUTP + H2O <=> dUMP + Diphosphate (R02100, EC 3.6.1.23). Catalysed by dUTP diphosphatase: 136826075, 136832552.
Step 4: dUMP => dTMP. dUMP + 5,10-Methylenetetrahydrofolate <=> Dihydrofolate + dTMP (R02101, EC 2.1.1.45). Catalysed by thymidylate synthase: Ts (136829323).
Step 5: dTMP => dTDP. ATP + dTMP <=> ADP + dTDP (R02094, EC 2.7.4.9). Catalysed by dTMP kinase: 136835493.
Step 6: dTDP <=> dTTP. ATP + dTDP <=> ADP + dTTP (R02093, EC 2.7.4.6). Catalysed by nucleoside-diphosphate kinase: nmdyn-D7.

## Pyrimidine ribonucleotide biosynthesis, UMP => UDP/UTP,CDP/CTP (module M00052, complete in this genome)
Step 1: UMP <=> UDP. ATP + UMP <=> ADP + UDP (R00158, EC 2.7.4.14). Catalysed by UMP-CMP kinase: Dak1 (136843848).
Step 2: UDP <=> UTP. ATP + UDP <=> ADP + UTP (R00156, EC 2.7.4.6). Catalysed by nucleoside-diphosphate kinase: nmdyn-D7.
Step 3: UTP => CTP. ATP + UTP + Ammonia <=> ADP + Orthophosphate + CTP (R00571, EC 6.3.4.2). Catalysed by CTP synthase: Ctps (136828073). Alternatively: ATP + UTP + L-Glutamine + H2O <=> ADP + Orthophosphate + CTP + L-Glutamate (R00573, EC 6.3.4.2). Catalysed by CTP synthase: Ctps.
Step 4: CTP <=> CDP. ATP + CDP <=> ADP + CTP (R00570, EC 2.7.4.6). Catalysed by nucleoside-diphosphate kinase: nmdyn-D7.

## Deoxyribonucleotide biosynthesis, ADP/GDP/CDP/UDP => dATP/dGTP/dCTP/dUTP (module M00053, complete in this genome)
Step 1: ADP => dADP. dADP + Thioredoxin disulfide + H2O <=> Thioredoxin + ADP (R02017, EC 1.17.4.1). Catalysed by ribonucleoside-diphosphate reductase subunit M1: RnrL; ribonucleoside-diphosphate reductase subunit M2: RnrS.
Step 2: dADP => dATP. ATP + dADP <=> ADP + dATP (R01137, EC 2.7.4.6). Catalysed by nucleoside-diphosphate kinase: nmdyn-D7.
Step 3: New starting compound: GDP => dGDP. dGDP + Thioredoxin disulfide + H2O <=> GDP + Thioredoxin (R02019, EC 1.17.4.1). Catalysed by ribonucleoside-diphosphate reductase subunit M1: RnrL; ribonucleoside-diphosphate reductase subunit M2: RnrS.
Step 4: dGDP => dGTP. ATP + dGDP <=> ADP + dGTP (R01857, EC 2.7.4.6). Catalysed by nucleoside-diphosphate kinase: nmdyn-D7.
Step 5: New starting compound: CDP => dCDP. dCDP + Thioredoxin disulfide + H2O <=> Thioredoxin + CDP (R02024, EC 1.17.4.1). Catalysed by ribonucleoside-diphosphate reductase subunit M1: RnrL; ribonucleoside-diphosphate reductase subunit M2: RnrS.
Step 6: dCDP <=> dCTP. ATP + dCDP <=> ADP + dCTP (R02326, EC 2.7.4.6). Catalysed by nucleoside-diphosphate kinase: nmdyn-D7.
Step 7: New starting compound: UDP => dUDP. Reaction R02018 (RnrL, RnrS), as in step 1 of module M00938.
Step 8: dUDP <=> dUTP. Reaction R02331 (nmdyn-D7), as in step 2 of module M00938.

## De novo pyrimidine biosynthesis, glutamine (+ PRPP) => UMP (module M00051, partly present)
Step 1: L-Glutamine => Carbamoyl phosphate. 2 ATP + L-Glutamine + HCO3- + H2O <=> 2 ADP + Orthophosphate + L-Glutamate + Carbamoyl phosphate (R00575, EC 6.3.5.5). Catalysed by carbamoyl-phosphate synthase / aspartate carbamoyltransferase / dihydroorotase: rudimentary (136838745).
Step 2: Carbamoyl phosphate => N-Carbamoyl-L-aspartate. Carbamoyl phosphate + L-Aspartate <=> Orthophosphate + N-Carbamoyl-L-aspartate (R01397, EC 2.1.3.2). Catalysed by carbamoyl-phosphate synthase / aspartate carbamoyltransferase / dihydroorotase: rudimentary.
Step 3: N-Carbamoyl-L-aspartate <=> (S)-Dihydroorotate. (S)-Dihydroorotate + H2O <=> N-Carbamoyl-L-aspartate (R01993, EC 3.5.2.3). Catalysed by carbamoyl-phosphate synthase / aspartate carbamoyltransferase / dihydroorotase: rudimentary.
Step 4: (S)-Dihydroorotate <=> Orotate. (S)-Dihydroorotate + Quinone <=> Orotate + Hydroquinone (R01868, EC 1.3.5.2). Catalysed by dihydroorotate dehydrogenase: 136842780.
Step 5: Orotate + 5-Phospho-alpha-D-ribose 1-diphosphate <=> Orotidine 5'-phosphate. Orotidine 5'-phosphate + Diphosphate <=> Orotate + 5-Phospho-alpha-D-ribose 1-diphosphate (R01870, EC 2.4.2.10). Catalysed by uridine monophosphate synthetase: r-l (136855006).
Step 6: Orotidine 5'-phosphate => UMP. Orotidine 5'-phosphate <=> UMP + CO2 (R00965, EC 4.1.1.23). Catalysed by uridine monophosphate synthetase: r-l.

## Further reactions
* UMP => Uridine. UMP + H2O <=> Uridine + Orthophosphate (R00963, EC 3.1.3.5). Catalysed by 5'-nucleotidase: Nt5b (136830856), 136845931; 5'-nucleotidase: 136845880.
* Uridine => UMP. ATP + Uridine <=> ADP + UMP (R00964, EC 2.7.1.48). Catalysed by uridine kinase: l(2)k01209 (136829466), Uck (136841540).
* Uridine => UMP. UTP + Uridine <=> UDP + UMP (R00967). Catalysed by uridine kinase: l(2)k01209, Uck.
* Uridine => UMP. GTP + Uridine <=> GDP + UMP (R00968, EC 2.7.1.48). Catalysed by uridine kinase: l(2)k01209, Uck.
* Uridine => UMP. ITP + Uridine <=> IDP + UMP (R00970). Catalysed by uridine kinase: l(2)k01209, Uck.
* Uridine <=> Uracil. Uridine + Orthophosphate <=> Uracil + alpha-D-Ribose 1-phosphate (R01876, EC 2.4.2.3). Catalysed by uridine phosphorylase: 136854616.
* Uridine => UMP. dGTP + Uridine <=> dGDP + UMP (R01880). Catalysed by uridine kinase: l(2)k01209, Uck.
* Uridine => UMP. dTTP + Uridine <=> dTDP + UMP (R02097). Catalysed by uridine kinase: l(2)k01209, Uck.
* Uridine => UMP. dCTP + Uridine <=> dCDP + UMP (R02327). Catalysed by uridine kinase: l(2)k01209, Uck.
* Uridine => UMP. dUTP + Uridine <=> dUDP + UMP (R02332). Catalysed by uridine kinase: l(2)k01209, Uck.
* UDP => UMP. UDP + H2O <=> UMP + Orthophosphate (R00155, EC 3.6.1.5, 3.6.1.6). Catalysed by apyrase: 136840758; ectonucleoside triphosphate diphosphohydrolase 5/6: 136837069; soluble calcium-activated nucleotidase 1: 136840959.
* dUMP => dUDP. ATP + dUMP <=> ADP + dUDP (R02098, EC 2.7.4.9). Catalysed by dTMP kinase: 136835493.
* dUMP => Deoxyuridine. dUMP + H2O <=> Deoxyuridine + Orthophosphate (R02102, EC 3.1.3.5, 3.1.3.89). Catalysed by 5'-nucleotidase: Nt5b, 136845931; 5'-deoxynucleotidase: 136836422; 5'-nucleotidase: 136845880.
* Deoxyuridine => dUMP. ATP + Deoxyuridine <=> ADP + dUMP (R02099, EC 2.7.1.145, 2.7.1.21). Catalysed by thymidine kinase: 136853330; deoxynucleoside kinase: 136834051, SmD2 (136840047), 136854173.
* Deoxyuridine <=> Uracil. Deoxyuridine + Orthophosphate <=> Uracil + 2-Deoxy-D-ribose 1-phosphate (R02484, EC 2.4.2.3, 2.4.2.4). Catalysed by uridine phosphorylase: 136854616; thymidine phosphorylase: 136833237.
* dTMP => Thymidine. dTMP + H2O <=> Thymidine + Orthophosphate (R01569, EC 3.1.3.5, 3.1.3.89). Catalysed by 5'-nucleotidase: Nt5b, 136845931; 5'-deoxynucleotidase: 136836422; 5'-nucleotidase: 136845880.
* Thymidine => dTMP. ATP + Thymidine <=> ADP + dTMP (R01567, EC 2.7.1.145, 2.7.1.21). Catalysed by thymidine kinase: 136853330; deoxynucleoside kinase: 136834051, SmD2, 136854173.
* Thymidine <=> Thymine + 2-Deoxy-D-ribose 1-phosphate. Thymidine + Orthophosphate <=> Thymine + 2-Deoxy-D-ribose 1-phosphate (R01570, EC 2.4.2.4). Catalysed by thymidine phosphorylase: 136833237.
* dTDP => dTMP. dTDP + H2O <=> dTMP + Orthophosphate (R02092, EC 3.6.1.5). Catalysed by apyrase: 136840758.
* dTTP => dTDP. dTTP + H2O <=> dTDP + Orthophosphate (R02095, EC 3.6.1.5). Catalysed by apyrase: 136840758.
* dTTP => dTMP. dTTP + H2O <=> dTMP + Diphosphate (R11323, EC 3.6.1.9). Catalysed by ectonucleotide pyrophosphatase/phosphodiesterase family member 1/3: 136837692, 136839103, 136843666, 136843667, 136847410.
* UTP => UDP. UTP + H2O <=> UDP + Orthophosphate (R00159, EC 3.6.1.5). Catalysed by apyrase: 136840758.
* UTP => UMP. UTP + H2O <=> UMP + Diphosphate (R00662, EC 3.6.1.9). Catalysed by ectonucleotide pyrophosphatase/phosphodiesterase family member 1/3: 136837692, 136839103, 136843666, 136843667, 136847410.
* CTP => CMP. CTP + H2O <=> CMP + Diphosphate (R00515, EC 3.6.1.9). Catalysed by ectonucleotide pyrophosphatase/phosphodiesterase family member 1/3: 136837692, 136839103, 136843666, 136843667, 136847410.
* Cytidine => CMP. ATP + Cytidine <=> ADP + CMP (R00513, EC 2.7.1.48). Catalysed by uridine kinase: l(2)k01209, Uck.
* CMP => Cytidine. CMP + H2O <=> Cytidine + Orthophosphate (R00511, EC 3.1.3.5, 3.1.3.91). Catalysed by 5'-nucleotidase: Nt5b, 136845931; 5'-nucleotidase: 136845880; 7-methylguanosine nucleotidase: cN-IIIB (136829075).
* Cytidine => CMP. UTP + Cytidine <=> UDP + CMP (R00516). Catalysed by uridine kinase: l(2)k01209, Uck.
* CMP <=> CDP. ATP + CMP <=> ADP + CDP (R00512, EC 2.7.4.14). Catalysed by UMP-CMP kinase: Dak1.
* CDP => CMP. CDP + H2O <=> CMP + Orthophosphate (R00514, EC 3.6.1.5). Catalysed by apyrase: 136840758.
* dCTP => dCMP. dCTP + H2O <=> dCMP + Diphosphate (R01668, EC 3.6.1.12). Catalysed by dCTP diphosphatase: 136832689.
* dCMP => Deoxycytidine. dCMP + H2O <=> Deoxycytidine + Orthophosphate (R01664, EC 3.1.3.5, 3.1.3.89). Catalysed by 5'-nucleotidase: Nt5b, 136845931; 5'-deoxynucleotidase: 136836422; 5'-nucleotidase: 136845880.
* Deoxycytidine => dCMP. ATP + Deoxycytidine <=> ADP + dCMP (R01666, EC 2.7.1.145). Catalysed by deoxynucleoside kinase: 136834051, SmD2, 136854173.
* dCMP <=> dCDP. ATP + dCMP <=> ADP + dCDP (R01665, EC 2.7.4.14). Catalysed by UMP-CMP kinase: Dak1.
* 2'-Deoxy-5-hydroxymethylcytidine-5'-diphosphate => 2'-Deoxy-5-hydroxymethylcytidine-5'-triphosphate. 2'-Deoxy-5-hydroxymethylcytidine-5'-diphosphate + ATP <=> 2'-Deoxy-5-hydroxymethylcytidine-5'-triphosphate + ADP (R00139, EC 2.7.4.6). Catalysed by nucleoside-diphosphate kinase: nmdyn-D7.
* Deoxycytidine => Deoxyuridine. Deoxycytidine + H2O <=> Deoxyuridine + Ammonia (R02485, EC 3.5.4.5). Catalysed by cytidine deaminase: 136846148.
* Cytidine => CMP. GTP + Cytidine <=> GDP + CMP (R00517, EC 2.7.1.48). Catalysed by uridine kinase: l(2)k01209, Uck.
* Cytidine => CMP. dATP + Cytidine <=> dADP + CMP (R01548). Catalysed by uridine kinase: l(2)k01209, Uck.
* Cytidine => Uridine. Cytidine + H2O <=> Uridine + Ammonia (R01878, EC 3.5.4.5). Catalysed by cytidine deaminase: 136846148.
* Cytidine => CMP. dGTP + Cytidine <=> dGDP + CMP (R02091). Catalysed by uridine kinase: l(2)k01209, Uck.
* Cytidine => CMP. dCTP + Cytidine <=> dCDP + CMP (R02371). Catalysed by uridine kinase: l(2)k01209, Uck.
* Cytidine => CMP. dUTP + Cytidine <=> dUDP + CMP (R02372). Catalysed by uridine kinase: l(2)k01209, Uck.
* CTP => CDP. CTP + H2O <=> CDP + Orthophosphate (R00569, EC 3.6.1.5). Catalysed by apyrase: 136840758.

## Modules complete in this genome
* Pyrimidine degradation, uracil => beta-alanine, thymine => 3-aminoisobutanoate (M00046)
* Pyrimidine ribonucleotide biosynthesis, UMP => UDP/UTP,CDP/CTP (M00052)
* Deoxyribonucleotide biosynthesis, ADP/GDP/CDP/UDP => dATP/dGTP/dCTP/dUTP (M00053)
* Pyrimidine deoxyribonucleotide biosynthesis, UDP => dTTP (M00938)
